A KEGG organism pathway
Organism: Kordia sp. SMS9 (Prokaryotes > Bacteria > Bacteroidota > Kordia)
Derived from the reference map by orthology, which does not show that the pathway is active here.

[Reactions]
Ammonia => L-Glutamine. ATP + L-Glutamate + Ammonia <=> ADP + Orthophosphate + L-Glutamine (R00253, EC 6.3.1.2). Catalysed by glutamine synthetase: glnA (KORDIASMS9_04502), glnII (KORDIASMS9_04503).
L-Glutamate <=> Ammonia. L-Glutamate + NADP+ + H2O <=> 2-Oxoglutarate + Ammonia + NADPH + H+ (R00248, EC 1.4.1.13, 1.4.1.4). Catalysed by glutamate dehydrogenase (NADP+): gdhA (KORDIASMS9_00890); glutamate synthase (NADPH) large chain: gltB (KORDIASMS9_00908); glutamate synthase (NADPH) small chain: gltB (KORDIASMS9_00907).
L-Glutamine => L-Glutamate. 2 L-Glutamate + NADP+ <=> L-Glutamine + 2-Oxoglutarate + NADPH + H+ (R00114, EC 1.4.1.13). Catalysed by glutamate synthase (NADPH) large chain: gltB; glutamate synthase (NADPH) small chain: gltB.
CO2 => HCO3-. HCO3- + H+ <=> CO2 + H2O (R10092, EC 4.2.1.1). Catalysed by carbonic anhydrase: mtcA2 (KORDIASMS9_02798), mtcA2 (KORDIASMS9_00310).
Nitrile => Ammonia. Nitrile + 2 H2O <=> Carboxylate + Ammonia (R00540, EC 3.5.5.1). Catalysed by nitrilase: nitA (KORDIASMS9_00587).

Name of this pathway: Nitrogen metabolism - Kordia sp. SMS9
KEGG pathway kos00910
Class: Metabolism > Energy metabolism
